EIF5A hypusination in Methanococcus voltae A3

Class: Protein modification. Proteins placed by automatic annotation (unreviewed entries).

Member: deoxyhypusine synthase (EC 2.5.1.46). Genes: dys (Mvol_1228, D7DUS5)
  [eIF5A protein]-L-lysine + spermidine = [eIF5A protein]-deoxyhypusine + propane-1,3-diamine [RHEA:33299]
